Responses to stimuli: abiotic stimuli and stresses

Organism: Hordeum vulgare
Source: Plant Reactome R-HVU-8932729; GO: response to stimulus (GO:0050896)

Inferred computationally, by protein orthology, from the curated rice pathway; names of forms and residue numbers follow that pathway's proteins.

Child pathways:
- Response to cold temperature
- Response to phosphate deficiency
- Response to submergence
- Response to Drought
- Flowering under drought stress
- Response to heavy metals
- Response to salinity
- Gravitropism under normal or artificial gravity environments

Members (sub-pathways included) (224): HORVU.MOREX.r3.2HG0097300, HORVU.MOREX.r3.2HG0099090, HORVU.MOREX.r3.2HG0173400, HORVU.MOREX.r3.2HG0186720, HORVU.MOREX.r3.2HG0189730, HORVU.MOREX.r3.3HG0227780, HORVU.MOREX.r3.3HG0231660, HORVU.MOREX.r3.3HG0235030, HORVU.MOREX.r3.3HG0303000, HORVU.MOREX.r3.4HG0356750, HORVU.MOREX.r3.4HG0417500, HORVU.MOREX.r3.5HG0474400, HORVU.MOREX.r3.5HG0484640, HORVU.MOREX.r3.5HG0505590, HORVU.MOREX.r3.5HG0511450, HORVU.MOREX.r3.7HG0640950, HORVU.MOREX.r3.7HG0642700, HORVU.MOREX.r3.7HG0671540, HORVU.MOREX.r3.7HG0751650, HORVU.MOREX.r3.7HG0751660, LOC123394912, LOC123395015, LOC123395016, LOC123395405, LOC123395626, LOC123395676, LOC123395885, LOC123396020, LOC123396527, LOC123396721, LOC123396774, LOC123396786, LOC123397138, LOC123397563, LOC123397918, LOC123397991, LOC123398069, LOC123398070, LOC123398388, LOC123398394, LOC123398626, LOC123398810, LOC123398943, LOC123399393, LOC123399479, LOC123400034, LOC123400184, LOC123400190, LOC123400198, LOC123401310, LOC123401320, LOC123401416, LOC123401792, LOC123402226, LOC123402291, LOC123402338, LOC123402427, LOC123402947, LOC123402982, LOC123403177, LOC123403208, LOC123403370, LOC123403552, LOC123403904, LOC123403974, LOC123404127, LOC123404342, LOC123404400, LOC123404606, LOC123404716, LOC123405779, LOC123406015, LOC123406048, LOC123406059, LOC123406074, LOC123406934, LOC123406941, LOC123406986, LOC123407106, LOC123407122, LOC123407329, LOC123407919, LOC123408042, LOC123408663, LOC123408752, LOC123408991, LOC123409306, LOC123409685, LOC123409710, LOC123409930, LOC123409977, LOC123410003, LOC123410383, LOC123410642, LOC123410648, LOC123410679, LOC123410751, LOC123410814, LOC123410872, LOC123410888, LOC123410945, LOC123411187, LOC123411786, LOC123411815, LOC123411867, LOC123412228, LOC123412483, LOC123412647, LOC123412811, LOC123412832, LOC123412834, LOC123412922, LOC123412924, LOC123412925, LOC123412926, LOC123412927, LOC123413208, LOC123415487, LOC123415825, LOC123416458, LOC123417047, LOC123417063, LOC123418590, LOC123420070, LOC123424245, LOC123424527, LOC123424581, LOC123424819, LOC123425502, LOC123426144, LOC123426304, LOC123426801, LOC123426852, LOC123427802, LOC123427808, LOC123427845, LOC123427900, LOC123428028, LOC123428270, LOC123430073, LOC123430232, LOC123430638, LOC123430687, LOC123430689, LOC123431501, LOC123434168, LOC123438203, LOC123439294, LOC123439295, LOC123440174, LOC123440243, LOC123440399, LOC123440426, LOC123441164, LOC123441405, LOC123442173, LOC123442466, LOC123442873, LOC123442899, LOC123442959, LOC123443352, LOC123443393, LOC123443651, LOC123443821, LOC123443976, LOC123444007, LOC123444038, LOC123444346, LOC123444390, LOC123444411, LOC123444721, LOC123444790, LOC123444791, LOC123444801, LOC123444817, LOC123444840, LOC123444909, LOC123444946, LOC123444983, LOC123444999, LOC123445115, LOC123445315, LOC123445736, LOC123446519, LOC123446898, LOC123446982, LOC123446987, LOC123446989, LOC123447165, LOC123447233, LOC123447401, LOC123447463, LOC123447644, LOC123447708, LOC123447791, LOC123448107, LOC123448148, LOC123448346, LOC123448543, LOC123448689, LOC123448745, LOC123448771, LOC123448790, LOC123448812, LOC123448912, LOC123448946, LOC123448947, LOC123449042, LOC123449126, LOC123449395, LOC123449508, LOC123449628, LOC123449878, LOC123449943, LOC123450947, LOC123451223, LOC123451789, LOC123451806, LOC123451814, LOC123452378, LOC123452695, LOC123452745, LOC123452988, LOC123453004
Oryza sativa Japonica Group genes: CPK13, CPK5, RBOHE, RBOHF